Pathway: Protein export - Bombus huntii (Hunt bumble bee)
KEGG pathway bhun03060
Organism: Bombus huntii (Hunt bumble bee) (Eukaryotes > Animals > Insects > Hymenoptera)
Projected from a reference pathway through KEGG orthologs, so not all of it need apply to this organism.
Class: Genetic Information Processing > Folding, sorting and degradation

The protein export is the active transport of proteins from the cytoplasm to the exterior of the cell, or to the periplasmic compartment in Gram-negative bacteria. The sec dependent pathway is the general protein export system that transports newly synthesized proteins into or across the cell membrane. The translocation channel is formed from a conserved trimeric membrane protein complex, called the Sec61/SecY complex. The twin-arginine translocation (Tat) pathway is another protein transport system that transports folded proteins in bacteria, archaea, and chloroplasts. Many Tat systems comprise three functionally different membrane proteins, TatA, TatB, and TatC, but TatA and TatE seem to have overlapping functions, with TatA having by far the more important role.

Genes:
  OXA1L (126863728): mitochondrial inner membrane protein OXA1L [K03217]
  Srp54k (126863809): signal recognition particle 54 kDa protein [K03106; EC 3.6.5.4]
  Sec61alpha (126874183): protein transport protein Sec61 subunit alpha [K10956]
  Sec61beta (126864967): protein transport protein Sec61 subunit beta [K09481]
  126866129: protein transport protein Sec61 subunit gamma [K07342]
  Trp1 (126864992): translocation protein SEC62 [K12275]
  Sec63 (126868489): translocation protein SEC63 homolog [K09540]
  Hsc70-3 (126865268): endoplasmic reticulum chaperone BiP isoform X1 [K09490; EC 5.6.1.10]
  Srp9 (126868730): signal recognition particle 9 kDa protein [K03109]
  Srp14 (126871636): signal recognition particle 14 kDa protein [K03104]
  Srp72 (126870048): signal recognition particle subunit SRP72 [K03108]
  Srp68 (126873113): signal recognition particle subunit SRP68 [K03107]
  Srp19 (126870234): signal recognition particle 19 kDa protein [K03105]
  SrpRalpha (126866017): signal recognition particle receptor subunit alpha homolog isoform X1 [K13431]
  SrpRbeta (126872670): signal recognition particle receptor subunit beta [K12272]
  126874054: ATPase ASNA1 homolog isoform X1 [K01551; EC 7.3.2.7, 7.3.-.-]
  126864043: Golgi to ER traffic protein 4 homolog [K23387]
  126874558: ubiquitin-like protein 4A [K23388]
  126875262: large proline-rich protein BAG6 isoform X1 [K23390]
  126869613: small glutamine-rich tetratricopeptide repeat-containing protein alpha-like [K16365]
  126866984: guided entry of tail-anchored proteins factor 1-like [K22384]
  126865316: transmembrane protein 208 isoform X1 [K27164]
  Spase12 (126863459): signal peptidase complex subunit 1-like [K12946; EC 3.4.-.-]
  126863465: signal peptidase complex subunit 1-like [K12946; EC 3.4.-.-]
  Spase25 (126866534): signal peptidase complex subunit 2 [K12947; EC 3.4.-.-]
  Spase22-23 (126878381): signal peptidase complex subunit 3 [K12948; EC 3.4.-.-]
  twr (126873749): signal peptidase complex catalytic subunit SEC11A [K13280; EC 3.4.21.89]
  126869428: mitochondrial inner membrane protease subunit 2-like [K09648; EC 3.4.21.-]
